Organism: Triticum turgidum
Source: MapMan bin assignment (PLAZA 5.0)

Genes assigned to this bin (3):
- TRITD2Av1G198630
- TRITD2Bv1G162090
- TRITD5Av1G227400

MapMan bin: Photosynthesis > photophosphorylation > chlororespiration > NADH dehydrogenase-like (NDH) complex > lumen subcomplex L > component PnsL3/PQL2
Identifier: 1.1.8.1.4.3
Parent bin: Photosynthesis > photophosphorylation > chlororespiration > NADH dehydrogenase-like (NDH) complex > lumen subcomplex L
